Nucleotide salvage pathway in Paeniclostridium sordellii R32462
Subsystem of AGORA2 Paeniclostridium sordellii R32462, a genome-scale metabolic model of Paeniclostridium sordellii R32462, version 2.01. It holds 4 reactions and 5 genes.
Reactions are grouped by the subsystem they have in other AGORA2 strains.

1. Adenine Phosphoribosyltransferase (ADPT), EC 2.4.2.7, 2.4.2.8
   Adenine + 5-Phospho-alpha-D-ribose 1-diphosphate → AMP + Diphosphate  (cytoplasm)
   Genes: Paeniclostridium_sordellii_R32462__.RAST.CDS.2991

2. Guanine Phosphoribosyltransferase (GUAPRT), EC 2.4.2.22, 2.4.2.7, 2.4.2.8
   Guanine + 5-Phospho-alpha-D-ribose 1-diphosphate → GMP + Diphosphate  (cytoplasm)
   Genes: Paeniclostridium_sordellii_R32462__.RAST.CDS.2743 or Paeniclostridium_sordellii_R32462__.RAST.CDS.2598

3. Hypoxanthine Phosphoribosyltransferase (Hypoxanthine) (HXPRT), EC 2.4.2.8
   Hypoxanthine + 5-Phospho-alpha-D-ribose 1-diphosphate → IMP + Diphosphate  (cytoplasm)
   Genes: Paeniclostridium_sordellii_R32462__.RAST.CDS.2598 or Paeniclostridium_sordellii_R32462__.RAST.CDS.2743

4. uracil phosphoribosyltransferase (UPPRT), EC 2.4.2.9
   5-Phospho-alpha-D-ribose 1-diphosphate + uracil → Diphosphate + UMP  (cytoplasm)
   Genes: Paeniclostridium_sordellii_R32462__.RAST.CDS.2524 and (Paeniclostridium_sordellii_R32462__.RAST.CDS.2524 or Paeniclostridium_sordellii_R32462__.RAST.CDS.3309)